Tyrosine metabolism - Anguilla rostrata (American eel)
KEGG pathway arot00350
Organism: Anguilla rostrata (American eel) (Eukaryotes > Animals > Fishes > other Teleostei)
The steps and any description are KEGG's general ones. This genome's genes are matched to them by orthology.
Class: Metabolism > Amino acid metabolism

[Catecholamine biosynthesis, tyrosine => dopamine => noradrenaline => adrenaline (module M00042, complete in this genome)]
1) L-Tyrosine => 3,4-Dihydroxy-L-phenylalanine. L-Tyrosine + Oxygen <=> 3,4-Dihydroxy-L-phenylalanine + H2O (R00731, EC 1.14.18.1). Catalysed by tyrosinase: tyr (135236000), 135263156. Alternatively: Tetrahydrobiopterin + L-Tyrosine + Oxygen <=> 3,4-Dihydroxy-L-phenylalanine + Dihydrobiopterin + H2O (R01815, EC 1.14.16.2). Catalysed by tyrosine 3-monooxygenase: 135242146, th (135255610), th2 (135259189).
2) 3,4-Dihydroxy-L-phenylalanine => Dopamine. 3,4-Dihydroxy-L-phenylalanine <=> Dopamine + CO2 (R02080, EC 4.1.1.28). Catalysed by aromatic-L-amino-acid/L-tryptophan decarboxylase: ddc (135260076).
3) Dopamine => L-Noradrenaline. Dopamine + 2 Ascorbate + Oxygen <=> L-Noradrenaline + 2 Monodehydroascorbate + H2O (R02535, EC 1.14.17.1). Catalysed by dopamine beta-monooxygenase: dbh (135238912).
4) L-Noradrenaline => L-Adrenaline. S-Adenosyl-L-methionine + L-Noradrenaline <=> S-Adenosyl-L-homocysteine + L-Adrenaline (R02533, EC 2.1.1.28). Catalysed by phenylethanolamine N-methyltransferase: 135247909.

[Thyroid hormone biosynthesis, tyrosine => triiodothyronine/thyroxine (module M00043, complete in this genome)]
1) L-Tyrosine => 3-Iodo-L-tyrosine. Hydroiodic acid + 3-Iodo-L-tyrosine <=> Iodine + L-Tyrosine (R03539, EC 1.11.1.8). Catalysed by thyroid peroxidase: epx (135241772), tpo (135252679).
2) 3-Iodo-L-tyrosine => 3,5-Diiodo-L-tyrosine. Hydroiodic acid + 3,5-Diiodo-L-tyrosine <=> 3-Iodo-L-tyrosine + Iodine (R03973, EC 1.11.1.8). Catalysed by thyroid peroxidase: epx, tpo.
3) 3,5-Diiodo-L-tyrosine => Triiodothyronine. 3-Iodo-L-tyrosine + 3,5-Diiodo-L-tyrosine + Hydrogen peroxide <=> Triiodothyronine + Dehydroalanine + 2 H2O (R03953, EC 1.11.1.8). Catalysed by thyroid peroxidase: epx, tpo.
4) From the product of step 2: 3,5-Diiodo-L-tyrosine => Thyroxine. 2 3,5-Diiodo-L-tyrosine + Hydrogen peroxide <=> Thyroxine + Dehydroalanine + 2 H2O (R03208, EC 1.11.1.8). Catalysed by thyroid peroxidase: epx, tpo.

[Tyrosine degradation, tyrosine => homogentisate (module M00044, partly present)]
1) L-Tyrosine => 3-(4-Hydroxyphenyl)pyruvate. L-Tyrosine + 2-Oxoglutarate <=> 3-(4-Hydroxyphenyl)pyruvate + L-Glutamate (R00734, EC 2.6.1.1, 2.6.1.5). Catalysed by tyrosine aminotransferase: tat (135254925); aspartate aminotransferase, cytoplasmic: 135261306; aspartate aminotransferase, mitochondrial: 135255785. Alternatively: L-Tyrosine + H2O + Oxygen <=> 3-(4-Hydroxyphenyl)pyruvate + Ammonia + Hydrogen peroxide (R00729, EC 1.4.3.2). Catalysed by L-amino-acid oxidase: il4i1 (135236956).
2) 3-(4-Hydroxyphenyl)pyruvate => Homogentisate. Reaction R02521. No gene is listed for this step.
3) Homogentisate => 4-Maleylacetoacetate. Homogentisate + Oxygen <=> 4-Maleylacetoacetate (R02519, EC 1.13.11.5). Catalysed by homogentisate 1,2-dioxygenase: hgd (135253421).
4) 4-Maleylacetoacetate <=> 4-Fumarylacetoacetate (R03181, EC 5.2.1.2). Catalysed by maleylacetoacetate isomerase: gstz1 (135251333).
5) 4-Fumarylacetoacetate => Acetoacetate + Fumarate. Acetoacetate + Fumarate <=> 4-Fumarylacetoacetate + H2O (R01364, EC 3.7.1.2). Catalysed by fumarylacetoacetase: fah (135255434).

[Further reactions]
- 3,4-Dihydroxyphenylacetaldehyde => 3,4-Dihydroxyphenylacetate. 3,4-Dihydroxyphenylacetaldehyde + NAD+ + H2O <=> 3,4-Dihydroxyphenylacetate + NADH + H+ (R03300, EC 1.2.1.5). Catalysed by aldehyde dehydrogenase (NAD(P)+): aldh3b1 (135243746), aldh3b4 (135264728).
- 3,4-Dihydroxyphenylacetate => Homovanillate. S-Adenosyl-L-methionine + 3,4-Dihydroxyphenylacetate <=> S-Adenosyl-L-homocysteine + Homovanillate (R03304, EC 2.1.1.6). Catalysed by catechol O-methyltransferase: comta (135235264), tomt (135235813), 135250046.
- 3,4-Dihydroxyphenylacetaldehyde => 3,4-Dihydroxyphenylacetate. 3,4-Dihydroxyphenylacetaldehyde + NADP+ + H2O <=> 3,4-Dihydroxyphenylacetate + NADPH + H+ (R03302, EC 1.2.1.5). Catalysed by aldehyde dehydrogenase (NAD(P)+): aldh3b1, aldh3b4.
- L-Dopachrome <=> 5,6-Dihydroxyindole-2-carboxylate (R03673, EC 5.3.3.12). Catalysed by dopachrome tautomerase: dct (135241086).
- 5,6-Dihydroxyindole-2-carboxylate => 5,6-Indolequinone-2-carboxylic acid. 2 5,6-Dihydroxyindole-2-carboxylate + Oxygen <=> 2 5,6-Indolequinone-2-carboxylic acid + 2 H2O (R08965, EC 1.14.18.-). Catalysed by tyrosinase-related protein 1: tyrp1b (135254447), 135259945.
- 5,6-Dihydroxyindole => Indole-5,6-quinone. 2 5,6-Dihydroxyindole + Oxygen <=> 2 Indole-5,6-quinone + 2 H2O (R04884, EC 1.14.18.1). Catalysed by tyrosinase: tyr, 135263156.
- L-Tyrosine => Tyramine. L-Tyrosine <=> Tyramine + CO2 (R00736, EC 4.1.1.28). Catalysed by aromatic-L-amino-acid/L-tryptophan decarboxylase: ddc.
- Tyramine => 4-Hydroxyphenylacetaldehyde. Tyramine + H2O + Oxygen <=> 4-Hydroxyphenylacetaldehyde + Ammonia + Hydrogen peroxide (R02382, EC 1.4.3.21, 1.4.3.4). Catalysed by monoamine oxidase: si:ch211-127i16.2 (135238920), 135250092, 135250549; primary-amine oxidase: aoc2 (135243254).
- 4-Hydroxyphenylacetaldehyde <=> 4-Hydroxyphenylacetate. 4-Hydroxyphenylacetaldehyde + NAD+ + H2O <=> 4-Hydroxyphenylacetate + NADH + H+ (R02695, EC 1.2.1.5). Catalysed by aldehyde dehydrogenase (NAD(P)+): aldh3b1, aldh3b4.
- 3-Fumarylpyruvate => Pyruvate + Fumarate. 3-Fumarylpyruvate + H2O <=> Fumarate + Pyruvate (R01085, EC 3.7.1.5). Catalysed by acylpyruvate hydrolase: fahd1 (135244041).
- Gentisate aldehyde => 2,5-Dihydroxybenzoate. 2,5-Dihydroxybenzoate + Hydrogen peroxide <=> Gentisate aldehyde + Oxygen + H2O (R02657, EC 1.2.3.1). Catalysed by aldehyde oxidase: aox6 (135250408), aox5 (135250409).
- 4-Hydroxyphenylacetaldehyde <=> 4-Hydroxyphenylacetate. 4-Hydroxyphenylacetaldehyde + NADP+ + H2O <=> 4-Hydroxyphenylacetate + NADPH + H+ (R02697, EC 1.2.1.5). Catalysed by aldehyde dehydrogenase (NAD(P)+): aldh3b1, aldh3b4.
- L-Tyrosine => Dopaquinone. 3,4-Dihydroxy-L-phenylalanine + L-Tyrosine + Oxygen <=> Dopaquinone + 3,4-Dihydroxy-L-phenylalanine + H2O (R02078, EC 1.14.18.1). Catalysed by tyrosinase: tyr, 135263156.
- 3-(4-Hydroxyphenyl)pyruvate <=> 2-Hydroxy-3-(4-hydroxyphenyl)propenoate (R03342, EC 5.3.2.1). Catalysed by phenylpyruvate tautomerase: mif (135258471).
- Dopamine => 3,4-Dihydroxyphenylacetaldehyde. Dopamine + H2O + Oxygen <=> 3,4-Dihydroxyphenylacetaldehyde + Ammonia + Hydrogen peroxide (R04300, EC 1.4.3.21, 1.4.3.4). Catalysed by monoamine oxidase: si:ch211-127i16.2, 135250092, 135250549; primary-amine oxidase: aoc2.
- Dopamine => 3-Methoxytyramine. S-Adenosyl-L-methionine + Dopamine <=> S-Adenosyl-L-homocysteine + 3-Methoxytyramine (R04301, EC 2.1.1.6). Catalysed by catechol O-methyltransferase: comta, tomt, 135250046.
- 3-Methoxytyramine => 3-Methoxy-4-hydroxyphenylacetaldehyde. 3-Methoxytyramine + H2O + Oxygen <=> 3-Methoxy-4-hydroxyphenylacetaldehyde + Hydrogen peroxide + Ammonia (R04890, EC 1.4.3.4). Catalysed by monoamine oxidase: si:ch211-127i16.2, 135250092, 135250549.
- 3-Methoxy-4-hydroxyphenylacetaldehyde => Homovanillate. 3-Methoxy-4-hydroxyphenylacetaldehyde + NAD+ + H2O <=> Homovanillate + NADH + H+ (R04888, EC 1.2.1.5). Catalysed by aldehyde dehydrogenase (NAD(P)+): aldh3b1, aldh3b4.
- 3-Methoxy-4-hydroxyphenylacetaldehyde => Homovanillate. 3-Methoxy-4-hydroxyphenylacetaldehyde + NADP+ + H2O <=> Homovanillate + NADPH + H+ (R04889, EC 1.2.1.5). Catalysed by aldehyde dehydrogenase (NAD(P)+): aldh3b1, aldh3b4.
- L-Noradrenaline => 3,4-Dihydroxymandelaldehyde. L-Noradrenaline + H2O + Oxygen <=> 3,4-Dihydroxymandelaldehyde + Ammonia + Hydrogen peroxide (R02532, EC 1.4.3.4). Catalysed by monoamine oxidase: si:ch211-127i16.2, 135250092, 135250549.
- 3,4-Dihydroxymandelaldehyde <=> 3,4-Dihydroxymandelate. 3,4-Dihydroxymandelaldehyde + NAD+ + H2O <=> 3,4-Dihydroxymandelate + NADH + H+ (R04882, EC 1.2.1.5). Catalysed by aldehyde dehydrogenase (NAD(P)+): aldh3b1, aldh3b4.
- 3,4-Dihydroxymandelate <=> 3-Methoxy-4-hydroxymandelate. S-Adenosyl-L-methionine + 3,4-Dihydroxymandelate <=> S-Adenosyl-L-homocysteine + 3-Methoxy-4-hydroxymandelate (R04887, EC 2.1.1.6). Catalysed by catechol O-methyltransferase: comta, tomt, 135250046.
- 3,4-Dihydroxymandelaldehyde <=> 3,4-Dihydroxymandelate. 3,4-Dihydroxymandelaldehyde + NADP+ + H2O <=> 3,4-Dihydroxymandelate + NADPH + H+ (R04883, EC 1.2.1.5). Catalysed by aldehyde dehydrogenase (NAD(P)+): aldh3b1, aldh3b4.
- L-Noradrenaline => L-Normetanephrine. S-Adenosyl-L-methionine + L-Noradrenaline <=> S-Adenosyl-L-homocysteine + L-Normetanephrine (R02534, EC 2.1.1.6). Catalysed by catechol O-methyltransferase: comta, tomt, 135250046.
- L-Normetanephrine => 3-Methoxy-4-hydroxyphenylglycolaldehyde. L-Normetanephrine + H2O + Oxygen <=> 3-Methoxy-4-hydroxyphenylglycolaldehyde + Ammonia + Hydrogen peroxide (R04893, EC 1.4.3.4). Catalysed by monoamine oxidase: si:ch211-127i16.2, 135250092, 135250549.
- 3-Methoxy-4-hydroxyphenylglycolaldehyde => 3-Methoxy-4-hydroxymandelate. 3-Methoxy-4-hydroxyphenylglycolaldehyde + NAD+ + H2O <=> 3-Methoxy-4-hydroxymandelate + NADH + H+ (R04891, EC 1.2.1.5). Catalysed by aldehyde dehydrogenase (NAD(P)+): aldh3b1, aldh3b4.
- 3-Methoxy-4-hydroxyphenylglycolaldehyde => 3-Methoxy-4-hydroxymandelate. 3-Methoxy-4-hydroxyphenylglycolaldehyde + NADP+ + H2O <=> 3-Methoxy-4-hydroxymandelate + NADPH + H+ (R04892, EC 1.2.1.5). Catalysed by aldehyde dehydrogenase (NAD(P)+): aldh3b1, aldh3b4.
- L-Adrenaline => 3,4-Dihydroxymandelaldehyde. L-Adrenaline + H2O + Oxygen <=> 3,4-Dihydroxymandelaldehyde + Methylamine + Hydrogen peroxide (R02919, EC 1.4.3.4). Catalysed by monoamine oxidase: si:ch211-127i16.2, 135250092, 135250549.
- L-Adrenaline => L-Metanephrine. S-Adenosyl-L-methionine + L-Adrenaline <=> S-Adenosyl-L-homocysteine + L-Metanephrine (R02920, EC 2.1.1.6). Catalysed by catechol O-methyltransferase: comta, tomt, 135250046.
- L-Metanephrine => 3-Methoxy-4-hydroxyphenylglycolaldehyde. L-Metanephrine + H2O + Oxygen <=> 3-Methoxy-4-hydroxyphenylglycolaldehyde + Hydrogen peroxide + Methylamine (R04894, EC 1.4.3.4). Catalysed by monoamine oxidase: si:ch211-127i16.2, 135250092, 135250549.
- 3,4-Dihydroxyphenylethyleneglycol => 3-Methoxy-4-hydroxyphenylethyleneglycol. S-Adenosyl-L-methionine + 3,4-Dihydroxyphenylethyleneglycol <=> S-Adenosyl-L-homocysteine + 3-Methoxy-4-hydroxyphenylethyleneglycol (R04881, EC 2.1.1.6). Catalysed by catechol O-methyltransferase: comta, tomt, 135250046.

[Modules complete in this genome]
- Thyroid hormone biosynthesis, tyrosine => triiodothyronine/thyroxine (M00043)
- Catecholamine biosynthesis, tyrosine => dopamine => noradrenaline => adrenaline (M00042)
